# IgSF CAM signaling - Solea senegalensis (Senegalese sole)
KEGG pathway ssen04517
Organism: Solea senegalensis (Senegalese sole) (Eukaryotes > Animals > Fishes > other Teleostei)
The steps and any description are KEGG's general ones. This genome's genes are matched to them by orthology.

Interactions and regulation (reference wiring, genes placed by orthology):
- nrcama/122775545 [NRCAM] binds nrcama/122775545 [NRCAM].
- nrcama/122775545 [NRCAM] activates the complex of nrp2a/nrp2b + 122776863 [PLXNA], ank2a/122759052 [ANK3]/122781585 [ANK3], ezra/ezrb and kcnq3/122776986 [KCNQ2].
- ank2a/122759052 [ANK3]/122781585 [ANK3] binds sptbn1 group (sptbn1, sptbn5, sptan1, sptbn2, 122762748 [SPTBN1_4_5], 122773293 [SPTBN1_4_5], 122779944 [SPTBN1_4_5]).
- ezra/ezrb binds actb2/actb1/122769161 [ACTB_G1].
- 122770497 [F11R]/122780221 [F11R] binds 122770497 [F11R]/122780221 [F11R].
- 122770497 [F11R]/122780221 [F11R] activates afdna/122782852 [AF6], rapgef6/rapgef2b, the complex of pard3aa/122781630 [PARD3] + pard6a group (pard6a, pard6b, pard6gb, 122776406 [PARD6]) + prkci and tjp1b group (tjp1b, tjp1a, tjp2a, 122768948 [TJP2]).
- rapgef6/rapgef2b activates 122768573 [RAP1A]/122761030 [RAP1B].
- afdna/122782852 [AF6] activates 122768573 [RAP1A]/122761030 [RAP1B].
- nfasca/nfascb binds nrcama/122775545 [NRCAM].
- cntn1b/cntn2/122775967 [CNTN1] binds nrcama/122775545 [NRCAM].
- gldn binds nrcama/122775545 [NRCAM].
- ntn2 group (ntn2, ntn5, ntn1a, ntn1b, 122767949 [NTN1]) binds dcc.
- dcc activates ptk2aa/122774131 [PTK2], nck1b, pak1 and plcg1/122781292 [PLCG1].
- ptk2aa/122774131 [PTK2] activates fynb group (fynb, src, 122783072 [FYN], 122768098 [SRC]).
- fynb group activates rhoaa group (rhoaa, rhoab, 122768583 [RHOA], 122777553 [RHOA], 122777573 [RHOA]).
- plcg1/122781292 [PLCG1] activates D-myo-Inositol 1,4,5-trisphosphate.
- pak1 activates cdc42 group (cdc42, cdc42l, 122762620 [CDC42], 122776876 [CDC42]) and rac1b/122759195 [RAC1].
- nck1b activates cdc42 group and rac1b/122759195 [RAC1].
- ntn2 group binds dcc.
- dcc activates ptpn11a/ptpn11b.
- src/122768098 [SRC] activates dcc by phosphorylation.
- ptk2aa/122774131 [PTK2] activates dcc by phosphorylation.
- itga5 group (itga5, 122764749 [ITGA5], 122759007 [ITGB3], 122785268 [ITGB3]) binds 122770497 [F11R]/122780221 [F11R].
- zmp:0000001082/itgb2 binds 122770497 [F11R]/122780221 [F11R].
- jam2b/122761639 [JAM2] binds jam2b/122761639 [JAM2].
- jam2b/122761639 [JAM2] activates the complex of pard3aa/122781630 [PARD3] + pard6a group + prkci and tjp1b group.
- itga4/122759930 [ITGB1]/122774481 [ITGB1] binds jam2b/122761639 [JAM2].
- l1cama/122777852 [L1CAM] binds l1cama/122777852 [L1CAM].
- l1cama/122777852 [L1CAM] activates kdr, fgfr1a/122764198 [FGFR1], the complex of nrp1a/122781660 [NRP1] + 122776863 [PLXNA], ank2a/122759052 [ANK3]/122781585 [ANK3], ezra/ezrb and map2/122758314 [MAP2].
- map2/122758314 [MAP2] binds tuba5 group (tuba5, tuba1a, tubb1, tubb2b, tubb6, tubb5, tubb4bl, 122758068 [TUBA], 122758957 [TUBA], 122760595 [TUBA], 122761255 [TUBA], 122761642 [TUBA], 122761643 [TUBA], 122761649 [TUBA], 122764898 [TUBA], 122765523 [TUBA], 122765524 [TUBA], 122765599 [TUBA], 122776719 [TUBA], 122776957 [TUBA], 122777619 [TUBA], 122777900 [TUBA], 122784312 [TUBA], 122787007 [TUBA], zgc:65894, 122782687 [TUBB], 122783365 [TUBB], 122784944 [TUBB], 122785477 [TUBB], 122785480 [TUBB], 122785481 [TUBB], 122785482 [TUBB], 122785483 [TUBB], 122785833 [TUBB], 122786158 [TUBB]).
- cntn1b/cntn2/122775967 [CNTN1] binds l1cama/122777852 [L1CAM].
- gldn binds nfasca/nfascb.
- nfasca/nfascb activates ank2a/122759052 [ANK3]/122781585 [ANK3], ezra/ezrb and scn8ab/scn8aa.
- slit1a/slit2/122760947 [SLIT1] binds robo1 group (robo1, robo2, 122779636 [ROBO1], 122769232 [ROBO2], 122779598 [ROBO2]).
- robo1 group activates srgap3 group (srgap3, srgap2, srgap1a, arhgap4b, 122766013 [SRGAP], 122768062 [SRGAP]) and abl1.
- robo1 group inhibits akt1 group (akt1, akt2, akt3a, 122779817 [AKT]).
- abl1 inhibits ctnnb1/122786353 [CTNNB1] by phosphorylation.
- ctnnb1/122786353 [CTNNB1] binds cdh2/122780684 [CDH2].
- srgap3 group inhibits cdc42 group and rhoaa group.
- akt1 group inhibits gsk3ba by phosphorylation.
- gsk3ba inhibits ctnnb1/122786353 [CTNNB1] by phosphorylation.
- robo3 activates robo1 group.
- igsf5b/igsf5a binds igsf5b/igsf5a.
- igsf5b/igsf5a activates magi1b/122777537 [AIP3].
- vsig8b group (vsig8b, cxadr, 122766018 [CXADR], 122780145 [CXADR]) binds vsig8b group.
- vsig8b group activates tjp1b/tjp1a, 122766826 [MPDZ]/si:dkey-92j12.5, magi1b/122777537 [AIP3] and rapgef6.
- magi1b/122777537 [AIP3] activates 122768573 [RAP1A]/122761030 [RAP1B].
- rapgef6 activates 122768573 [RAP1A]/122761030 [RAP1B].
- nrcama/122775545 [NRCAM] binds nfasca/nfascb.
- The complex of cntnap1 + cntn1b/122775967 [CNTN1] binds nfasca/nfascb.
- slit2 binds robo2/122769232 [ROBO2]/122779598 [ROBO2].
- robo2/122769232 [ROBO2]/122779598 [ROBO2] inhibits nck1b.
- robo2/122769232 [ROBO2]/122779598 [ROBO2] activates srgap3 group.
- srgap3 group inhibits the complex of myh11a group (myh11a, 122770574 [MYH9s], 122770781 [MYH9s], 122785073 [MYH9s], 122785104 [MYH9s], 122785292 [MYH9s]) + myl12.1 group (myl12.1, myl12.2, myl9b, myl6, 122760885 [MYL12], 122760457 [MYL6], 122777124 [MYL6]).
- nck1b activates the complex of waslb/wasla + pak4 group (pak4, pak1, pak2b, pak5, 122765510 [PAK6], 122782644 [PAK2], 122779929 [PAK3]).
- The complex of waslb/wasla + pak4 group activates actb2/actb1/122769161 [ACTB_G1].
- nphs1 activates nck1b.
- esamb/esama binds esamb/esama.
- esamb/esama activates magi1b/122777537 [AIP3].
- clmpb/clmpa binds clmpb/clmpa.
- clmpb/clmpa activates tjp1b/tjp1a.
- cntn1b/122775967 [CNTN1] binds cntn1b/122775967 [CNTN1].
- cntn1b/122775967 [CNTN1] activates epb41l3b group (epb41l3b, epb41l2, 122767874 [EPB41L1_2_3], 122775553 [EPB41L1_2_3], si:dkey-178k16.1) and fynb/122783072 [FYN].
- epb41l3b group binds sptan1/sptbn2.
- nfasca/nfascb binds cntn1b/122775967 [CNTN1].
- l1cama/122777852 [L1CAM] binds cntn1b/122775967 [CNTN1].
- nrcama/122775545 [NRCAM] binds cntn1b/122775967 [CNTN1].
- ptprz1b/122776381 [PTPRZ] binds cntn1b/122775967 [CNTN1].
- cntn2 binds cntn2.
- cntn2 activates epb41l3b group, kcna1a group (kcna1a, kcna4, 122767216 [KCNA1], 122768020 [KCNA2], 122777784 [KCNA2], 122766128 [KCNA6], 122775566 [KCNA6]) and lyn.
- cntnap1 activates cntn1b/122775967 [CNTN1].
- slit2 binds the complex of robo1/122779636 [ROBO1] + robo4.
- The complex of robo1/122779636 [ROBO1] + robo4 activates cdc42 group and git1.
- git1 inhibits arf6a/122782658 [ARF6].
- arf6a/122782658 [ARF6] activates rac1b/122759195 [RAC1].
- cdc42 group activates baiap2b/baiap2a/zgc:158689.
- baiap2b/baiap2a/zgc:158689 indirectly activates actb2/actb1/122769161 [ACTB_G1].
- slit3 binds the complex of robo1/122779636 [ROBO1] + robo4.
- ptprfa group (ptprfa, ptprsa, 122766725 [PTPRD], 122768129 [PTPRS]) binds ptprfa group.
- ptprfa group activates ppfia4 group (ppfia4, ppfia3, 122759296 [PPFIA], 122772544 [PPFIA]), the complex of 122771695 [CASKIN] + 122783304 [CASK] and triob/122786349 [TRIO].
- ppfia4 group activates git1 and grip1/grip2b/122776856 [GRIP].
- triob/122786349 [TRIO] activates rhoaa group and rac1b/122759195 [RAC1].
- lrfn5b/122783323 [LRFN5] binds ptprfa group.
- lrrc4bb/lrrc4ba/122758522 [LRRC4B] binds ptprfa group.
- lrrc4cb/lrrc4ca binds ptprfa.
- ncam3 group (ncam3, ncam1a, 122763166 [NCAM], 122773398 [NCAM], 122773512 [NCAM]) binds cntn2.
- l1cama/122777852 [L1CAM] binds cntn2.
- nrcama/122775545 [NRCAM] binds cntn2.
- 122761289 [APP]/122765448 [APP] binds cntn2.
- ptprz1b/122776381 [PTPRZ] binds cntn2.
- cntnap2a/122759821 [CNTNAP2] activates cntn2.
- nphs1 binds nphs1 and kirrel1a group (kirrel1a, kirrel1b, kirrel3b, kirrel2).
- kirrel1a group activates 122784099 [CD2AP], tjp1b/tjp1a, nck1b/nck2a, the complex of pard3aa/122781630 [PARD3] + pard6a group + prkci and 122783304 [CASK].
- nck1b/nck2a indirectly activates waslb/wasla.
- waslb/wasla indirectly activates arpc5b group (arpc5b, arpc3, arpc1b, arpc1a, arpc2, 122781134 [ARPC5], 122761462 [ARPC4], 122768170 [ARPC4], zgc:86896, 122765209 [ACTR3], 122785315 [ACTR3], zgc:101810, 122781791 [ACTR2]).
- arpc5b group activates actb2/actb1/122769161 [ACTB_G1].
- tjp1b/tjp1a indirectly activates magi1b/122777537 [AIP3].
- magi1b/122777537 [AIP3] activates actb2/actb1/122769161 [ACTB_G1].
- 122784099 [CD2AP] indirectly activates nphs2.
- nphs2 activates trpc6b/122760504 [TRPC6]/122762532 [TRPC6] and actb2/actb1/122769161 [ACTB_G1].
- nphs1 activates 122784099 [CD2AP], tjp1b/tjp1a, nck1b/nck2a and the complex of pard3aa/122781630 [PARD3] + pard6a group + prkci.
- kirrel1a group binds nphs1 and kirrel1a group.
- 122761896 [NTRK3]/122776392 [NTRK3] binds ptprsa/122768129 [PTPRS].
- ptprsa/122768129 [PTPRS] activates ctnnb1/122786353 [CTNNB1] by dephosphorylation.
- ctnnb1/122786353 [CTNNB1] binds 122775887 [CDH1]/122781913 [CDH1].
- slitrk5 group (slitrk5, slitrk5b, slitrk6, slitrk2, 122765444 [SLITRK1]) binds ptprsa/122768129 [PTPRS].
- il1rapl1a/il1rapl2/122765048 [IL1RAPL] binds 122766725 [PTPRD].
- 122766725 [PTPRD] activates 122772415 [MTSS1].
- 122773123 [IL1RAP] binds 122766725 [PTPRD].
- nlgn4xa group (nlgn4xa, nlgn2a, nlgn3b, nlgn2b, 122765291 [NLGN], 122778417 [NLGN], 122780983 [NLGN]) binds 122766725 [PTPRD].
- mpz binds mpz.
- mpz activates pmp22b/122784685 [PMP22] and mbpa.
- rhoab group (rhoaa, rhoab, rac1b, 122768583 [RHOA], 122777553 [RHOA], 122777573 [RHOA], 122759195 [RAC1]) indirectly activates ptk2aa/122774131 [PTK2], bcar1 and mylk4a group (mylk4a, mylk4b, mylk5, 122759250 [MYLK], 122786945 [MYLK]).
- rhoab group activates ezra group (ezra, ezrb, 122771192 [MSN], 122778353 [MSN], 122759256 [RDX], 122762699 [RDX]) and actn4/actn1.
- actn4/actn1 binds actb2/actb1/122769161 [ACTB_G1].
- ezra group binds actb2/actb1/122769161 [ACTB_G1].
- prkcab group (prkcab, prkcbb, prkcg, 122771238 [PRKCA], 122770953 [PRKCB]) indirectly activates mapk12b group (mapk12b, mapk11, mapk14b, mapk12a, mapk14a, mapk13, zgc:171775), mapk10 group (mapk10, mapk9, mapk8a, 122761317 [JNK], 122780575 [JNK]) and mapk1/mapk3.
- slitrk3a group (slitrk3a, slitrk2, 122765444 [SLITRK1], 122783414 [SLITRK3]) binds 122766725 [PTPRD].
- nectin3a group (nectin3a, nectin3b, nectin1b, nectin1a, nectin4a, nectin4b, 122760132 [NECTIN3], 122762289 [NECTIN1], 122762301 [NECTIN1]) binds nectin1b group (nectin1b, nectin1a, 122762289 [NECTIN1], 122762301 [NECTIN1]).
- nectin1b group activates afdna/122782852 [AF6].
- afdna/122782852 [AF6] activates lmo7b/lmo7a, ssx2ipa/si:ch211-286b5.4/122780807 [SSX2IP], actn4/actn1, 122782276 [SORBS1], 122759061 [VCL]/122781761 [VCL] and cdc42 group.
- ssx2ipa/si:ch211-286b5.4/122780807 [SSX2IP] activates actb2/actb1/122769161 [ACTB_G1].
- lmo7b/lmo7a activates actb2/actb1/122769161 [ACTB_G1].
- actn4/actn1 activates actb2/actb1/122769161 [ACTB_G1].
- cdc42 group indirectly activates iqgap1.
- 122768573 [RAP1A]/122761030 [RAP1B] indirectly activates iqgap1.
- 122782276 [SORBS1] activates actb2/actb1/122769161 [ACTB_G1].
- 122759061 [VCL]/122781761 [VCL] activates actb2/actb1/122769161 [ACTB_G1].
- nectin3b group (nectin3a, nectin3b, 122760132 [NECTIN3], si:ch73-22o12.1) binds si:ch73-22o12.1.
- si:ch73-22o12.1 activates afdna/122782852 [AF6].
- cd226 binds si:ch73-22o12.1.
- nectin1a group (nectin3a, nectin3b, nectin1b, nectin1a, nectin4a, nectin4b, 122760132 [NECTIN3], 122762289 [NECTIN1], 122762301 [NECTIN1], si:ch73-22o12.1) binds nectin3a/nectin3b/122760132 [NECTIN3].
- nectin3a/nectin3b/122760132 [NECTIN3] activates afdna/122782852 [AF6].
- nectin4a group (nectin1b, nectin1a, nectin4a, nectin4b, 122762289 [NECTIN1], 122762301 [NECTIN1]) binds nectin4a/nectin4b.
- nectin4a/nectin4b activates afdna/122782852 [AF6].
- cadm4 group (cadm4, cadm2b, cadm3, nectin1b, nectin1a, 122773511 [CADM1], 122779349 [CADM2], 122762289 [NECTIN1], 122762301 [NECTIN1]) binds cadm3.
- cadm3 activates 122783304 [CASK], mpp3a group (mpp3a, pals2b, pals2a, 122759559 [MPP3]) and epb41l3b group.
- mpp3a group indirectly activates actb2/actb1/122769161 [ACTB_G1].
- 122783304 [CASK] indirectly activates actb2/actb1/122769161 [ACTB_G1].
- epb41l3b group indirectly activates actb2/actb1/122769161 [ACTB_G1].
- cadm2b group (cadm2b, nectin3a, nectin3b, cadm3, 122773511 [CADM1], 122779349 [CADM2], 122760132 [NECTIN3]) binds 122773511 [CADM1].
- 122773511 [CADM1] activates 122783304 [CASK], mpp3a group and epb41l3b group.
- si:cabz01074946.1/122770752 [CD84]/122770753 [CD84] binds si:cabz01074946.1/122770752 [CD84]/122770753 [CD84].
- si:cabz01074946.1/122770752 [CD84]/122770753 [CD84] activates 122778310 [SH2D1A], si:ch73-264p11.1, ptpn6/ptpn11a/ptpn11b, inpp5d and csk/122760724 [CSK].
- 122778310 [SH2D1A] activates fynb/lck/122783072 [FYN].
- fynb/lck/122783072 [FYN] activates prkcq/122761307 [PRKCQ]/122762195 [PRKCQ] and inpp5d by phosphorylation.
- inpp5d indirectly activates dok1b/dok2/122771320 [DOK1].
- dok1b/dok2/122771320 [DOK1] indirectly activates rasa1a.
- si:ch73-264p11.1 activates fynb/122783072 [FYN].
- fynb/122783072 [FYN] activates plcg1/122781292 [PLCG1] by phosphorylation.
- plcg1/122781292 [PLCG1] indirectly activates Calcium cation.
- plcg1/122781292 [PLCG1] indirectly activates mapk1/mapk3.
- 122779206 [CRTAM] binds 122773511 [CADM1].
- si:ch73-22o12.1 binds cd226.
- cd226 activates the complex of zmp:0000001082/itgb2 + fynb/122783072 [FYN] and 122760214 [GRB2].
- 122760214 [GRB2] activates lcp2a.
- 122760214 [GRB2] indirectly activates pik3r1 group (pik3r1, pik3cb, pik3cd, 122764952 [PIK3R1_2_3], 122769560 [PIK3CA_B_D], 122781096 [PIK3CA_B_D]).
- pik3r1 group indirectly activates akt1 group.
- akt1 group inhibits foxo1a/122780167 [FOXO1] by phosphorylation.
- lcp2a indirectly activates vav2.
- vav2 indirectly activates plcg1/122781292 [PLCG1].
- 122760214 [GRB2] activates inpp5d.
- inpp5d indirectly inhibits map2k1/map2k2a, pik3r1 group and traf6.
- 122773051 [CD86] binds si:dkey-1h24.6.
- si:dkey-1h24.6 activates pik3r1 group and 122760214 [GRB2].
- pik3r1 group indirectly activates pdpk1b.
- pdpk1b indirectly activates akt1 group.

Genes:
- 122759250: myosin light chain kinase, smooth muscle-like [K00907; EC 2.7.11.18]
- mylk4a (122767287): myosin light chain kinase 2, skeletal/cardiac muscle isoform X1 [K00907; EC 2.7.11.18]
- mylk4b (122780933): myosin light chain kinase 2, skeletal/cardiac muscle isoform X1 [K00907; EC 2.7.11.18]
- mylk5 (122785605): myosin light chain kinase, smooth muscle isoform X1 [K00907; EC 2.7.11.18]
- 122786945: myosin light chain kinase, smooth muscle-like [K00907; EC 2.7.11.18]
- pik3cb (122762441): phosphatidylinositol-4,5-bisphosphate 3-kinase catalytic subunit alpha/beta/delta [K00922; EC 2.7.1.153]
- 122769560: phosphatidylinositol-4,5-bisphosphate 3-kinase catalytic subunit alpha/beta/delta [K00922; EC 2.7.1.153]
- pik3cd (122777616): phosphatidylinositol-4,5-bisphosphate 3-kinase catalytic subunit alpha/beta/delta [K00922; EC 2.7.1.153]
- 122781096: phosphatidylinositol-4,5-bisphosphate 3-kinase catalytic subunit alpha/beta/delta [K00922; EC 2.7.1.153]
- plcg1 (122777504): 1-phosphatidylinositol 4,5-bisphosphate phosphodiesterase gamma-1 [K01116; EC 3.1.4.11]
- 122781292: 1-phosphatidylinositol 4,5-bisphosphate phosphodiesterase gamma-1-like [K01116; EC 3.1.4.11]
- ctnnb1 (122775061): catenin beta 1 [K02105]
- 122786353: catenin beta 1 [K02105]
- pik3r1 (122758161): phosphatidylinositol 3-kinase regulatory subunit alpha isoform X1 [K02649]
- 122764952: phosphatidylinositol 3-kinase regulatory subunit gamma isoform X1 [K02649]
- 122771238: protein kinase C alpha type-like [K02677; EC 2.7.11.13]
- prkcab (122785514): protein kinase C alpha type isoform X1 [K02677; EC 2.7.11.13]
- gsk3ba (122760694): glycogen synthase kinase-3 beta isoform X1 [K03083; EC 2.7.11.26]
- inpp5d (122781224): phosphatidylinositol-3,4,5-trisphosphate 5-phosphatase 1 [K03084; EC 3.1.3.86]
- traf6 (122772221): TNF receptor-associated factor 6 [K03175; EC 2.3.2.27]
- 122766304: fibrinogen alpha chain-like isoform X1 [K03903]
- fgb (122765863): fibrinogen beta chain [K03904]
- fgg (122771683): fibrinogen gamma chain [K03905]
- pard3aa (122773356): partitioning defective protein 3 [K04237]
- 122781630: partitioning defective protein 3 [K04237]
- rasa1a (122770075): Ras GTPase-activating protein 1 [K04352]
- 122768573: ras-related protein Rap-1A-like [K04353]
- 122764198: fibroblast growth factor receptor 1-A-like [K04362; EC 2.7.10.1]
- fgfr1a (122770547): fibroblast growth factor receptor 1-A isoform X1 [K04362; EC 2.7.10.1]
- 122760214: growth factor receptor-bound protein 2-like [K04364]
- map2k1 (122775740): dual specificity mitogen-activated protein kinase kinase 1 [K04368; EC 2.7.12.2]
- map2k2a (122781086): dual specificity mitogen-activated protein kinase kinase 2a [K04369; EC 2.7.12.2]
- mapk1 (122769688): mitogen-activated protein kinase 1 [K04371; EC 2.7.11.24]
- mapk3 (122784921): mitogen-activated protein kinase 3 [K04371; EC 2.7.11.24]
- 122759195: ras-related C3 botulinum toxin substrate 1-like [K04392]
- rac1b (122785663): ras-related C3 botulinum toxin substrate 1b [K04392]
- 122762620: cell division control protein 42 homolog [K04393]
- cdc42 (122767996): cell division control protein 42 homolog isoform X1 [K04393]
- cdc42l (122775048): cell division cycle 42, like [K04393]
- 122776876: cell division control protein 42 homolog isoform X1 [K04393]
- pak1 (122773314): serine/threonine-protein kinase PAK 1 [K04409; EC 2.7.11.1]
- pak2b (122761739): serine/threonine-protein kinase PAK 2b [K04410; EC 2.7.11.1]
- 122782644: serine/threonine-protein kinase PAK 2-like [K04410; EC 2.7.11.1]
- mapk10 (122758191): mitogen-activated protein kinase 10 isoform X1 [K04440; EC 2.7.11.24]
- 122761317: mitogen-activated protein kinase 8 isoform X1 [K04440; EC 2.7.11.24]
- mapk9 (122778368): mitogen-activated protein kinase 9 [K04440; EC 2.7.11.24]
- 122780575: mitogen-activated protein kinase 8-like [K04440; EC 2.7.11.24]
- mapk8a (122781986): mitogen-activated protein kinase 8 isoform X1 [K04440; EC 2.7.11.24]
- mapk12b (122766959): mitogen-activated protein kinase 12b [K04441; EC 2.7.11.24]
- mapk11 (122766961): mitogen-activated protein kinase 11 [K04441; EC 2.7.11.24]
- mapk14b (122767630): mitogen-activated protein kinase 14B [K04441; EC 2.7.11.24]
- mapk12a (122775763): mitogen-activated protein kinase 12 [K04441; EC 2.7.11.24]
- mapk14a (122777114): mitogen-activated protein kinase 14A isoform X1 [K04441; EC 2.7.11.24]
- mapk13 (122777639): mitogen-activated protein kinase 13 [K04441; EC 2.7.11.24]
- zgc:171775 (122777856): STKc_p38 domain-containing protein isoform X1 [K04441; EC 2.7.11.24]
- akt1 (122762191): RAC-alpha serine/threonine-protein kinase isoform X1 [K04456; EC 2.7.11.1]
- akt2 (122773275): RAC-beta serine/threonine-protein kinase [K04456; EC 2.7.11.1]
- 122779817: RAC-beta serine/threonine-protein kinase-like [K04456; EC 2.7.11.1]
- akt3a (122781615): RAC-gamma serine/threonine-protein kinase isoform X1 [K04456; EC 2.7.11.1]
- 122768583: LOW QUALITY PROTEIN: transforming protein RhoA-like [K04513]
- rhoaa (122776880): rho-related GTP-binding protein RhoA-A [K04513]
- rhoab (122777405): rho-related GTP-binding protein RhoA-B [K04513]
- 122777553: rho-related GTP-binding protein RhoA-D [K04513]
- 122777573: rho-related GTP-binding protein RhoA-C-like [K04513]
- 122761289: amyloid-beta A4 protein isoform X1 [K04520]
- 122765448: amyloid-beta A4 protein-like isoform X1 [K04520]
- 122773123: interleukin 1 receptor accessory protein [K04723]
- scn8ab (122768641): sodium channel, voltage gated, type VIII, alpha subunit b isoform X1 [K04840]
- scn8aa (122777069): sodium channel, voltage gated, type VIII, alpha subunit a isoform X1 [K04840]
- 122767216: potassium voltage-gated channel subfamily A member 1-like [K04874]
- kcna1a (122775565): potassium voltage-gated channel subfamily A member 1 [K04874]
- 122768020: potassium voltage-gated channel subfamily A member 2 [K04875]
- 122777784: potassium voltage-gated channel subfamily A member 2-like [K04875]
- kcna4 (122772268): potassium voltage-gated channel subfamily A member 1 [K04877]
- 122766128: shaker-related potassium channel tsha2-like [K04879]
- 122775566: shaker-related potassium channel tsha2-like [K04879]
- 122776986: potassium voltage-gated channel subfamily KQT member 2-like isoform X1 [K04927]
- kcnq3 (122769668): potassium voltage-gated channel subfamily KQT member 3 [K04928]
- 122760504: short transient receptor potential channel 3-like [K04969]
- 122762532: short transient receptor potential channel 6-like [K04969]
- trpc6b (122773073): short transient receptor potential channel 6 [K04969]
- kdr (122781150): vascular endothelial growth factor receptor 2 isoform X1 [K05098; EC 2.7.10.1]
- 122761896: NT-3 growth factor receptor-like [K05101; EC 2.7.10.1]
- 122776392: NT-3 growth factor receptor-like isoform X1 [K05101; EC 2.7.10.1]
- 122765048: interleukin 1 receptor accessory protein-like [K05170]
- il1rapl1a (122765080): interleukin 1 receptor accessory protein-like [K05170]
- il1rapl2 (122778011): interleukin 1 receptor accessory protein-like [K05170]
- 122773051: uncharacterized protein LOC122773051 [K05413]
- baiap2b (122758848): BAI1-associated protein 2 [K05627]
- zgc:158689 (122775159): BAI1-associated protein 2 [K05627]
- baiap2a (122785554): BAI1-associated protein 2 [K05627]
- magi1b (122768412): atrophin-1 interacting protein 3 (BAI1-associated protein 1) [K05631]
- 122777537: atrophin-1 interacting protein 3 (BAI1-associated protein 1) [K05631]
- 122775887: B-cadherin-like [K05689]
- 122781913: B-cadherin-like [K05689]
- actb2 (122759849): actin, cytoplasmic 2 [K05692]
- 122769161: actin, non-muscle 6.2 [K05692]
- actb1 (122770925): actin, cytoplasmic 1 [K05692]
- ptprfa (122780681): receptor-type tyrosine-protein phosphatase F [K05695; EC 3.1.3.48]
- ptpn6 (122774110): tyrosine-protein phosphatase non-receptor type 6 [K05697; EC 3.1.3.48]
- actn4 (122773235): alpha-actinin-4 isoform X1 [K05699]
- actn1 (122783491): alpha-actinin-1 isoform X1 [K05699]
- 122759061: vinculin [K05700]
- 122781761: vinculin-like isoform X1 [K05700]
- tjp1b (122761378): tight junction protein ZO-1 isoform X1 [K05701]
- tjp1a (122778464): tight junction protein ZO-1 isoform X1 [K05701]
- 122782852: afadin [K05702]
- afdna (122784252): afadin [K05702]
- 122783072: tyrosine-protein kinase fyna [K05703; EC 2.7.10.2]
- fynb (122783855): tyrosine-protein kinase fynb isoform X1 [K05703; EC 2.7.10.2]
- 122768098: proto-oncogene tyrosine-protein kinase Src-like isoform X1 [K05704; EC 2.7.10.2]
- src (122777164): proto-oncogene tyrosine-protein kinase Src isoform X1 [K05704; EC 2.7.10.2]
- zmp:0000001082 (122770722): integrin alpha-D [K05718]
- 122759930: integrin beta-1-like isoform X1 [K05719]
- 122774481: integrin beta-1-like [K05719]
- 122774131: focal adhesion kinase 1-like isoform X1 [K05725; EC 2.7.10.2]
- ptk2aa (122786190): protein tyrosine kinase 2aa isoform X1 [K05725; EC 2.7.10.2]
- bcar1 (122764718): breast cancer anti-estrogen resistance 1 [K05726]
- 122760724: tyrosine-protein kinase CSK-like [K05728; EC 2.7.10.4]
- csk (122772435): tyrosine-protein kinase CSK [K05728; EC 2.7.10.4]
- vav2 (122762908): guanine nucleotide exchange factor VAV2 [K05730]
- 122779929: serine/threonine-protein kinase PAK 3 isoform X1 [K05733; EC 2.7.11.1]
- pak4 (122773349): serine/threonine-protein kinase PAK 4 [K05734; EC 2.7.11.1]
- 122765510: serine/threonine-protein kinase PAK 6 [K05735; EC 2.7.11.1]
- pak5 (122783625): serine/threonine-protein kinase PAK 5 isoform X1 [K05736; EC 2.7.11.1]
- git1 (122773186): G protein-coupled receptor kinase interactor 1 [K05737]
- arpc5b (122780527): actin-related protein 2\/3 complex subunit 5b [K05754]
- 122781134: actin-related protein 2\/3 complex subunit 5-like [K05754]
- 122761462: actin-related protein 2\/3 complex subunit 4-like [K05755]
- 122768170: actin-related protein 2\/3 complex subunit 4 [K05755]
- arpc3 (122758222): actin-related protein 2\/3 complex subunit 3 isoform X1 [K05756]
- arpc1b (122771134): actin-related protein 2\/3 complex subunit 1B [K05757]
- arpc1a (122771135): actin-related protein 2\/3 complex subunit 1A isoform X1 [K05757]
- zgc:86896 (122785487): actin-related protein 2\/3 complex subunit 1A-A [K05757]
- arpc2 (122761554): actin-related protein 2\/3 complex subunit 2 [K05758]
- 122759256: radixin [K05762]
- 122762699: radixin-like isoform X1 [K05762]
- 122771192: moesin-like isoform X1 [K05763]
- 122778353: moesin-like isoform X1 [K05763]
- lyn (122766440): tyrosine-protein kinase Lyn [K05854; EC 2.7.10.2]
- lck (122761263): tyrosine-protein kinase Lck [K05856; EC 2.7.10.2]
- prkci (122775908): protein kinase C iota type [K06069; EC 2.7.11.13]
- 122762289: nectin-3-like protein [K06081]
- 122762301: nectin-3-like protein [K06081]
- nectin1b (122773290): nectin cell adhesion molecule 1b isoform X1 [K06081]
- nectin1a (122779754): nectin cell adhesion molecule 1a [K06081]
- lmo7b (122772317): F-box protein 20 [K06084]
- lmo7a (122784378): F-box protein 20 [K06084]
- si:ch211-286b5.4 (122771080): synovial sarcoma, X breakpoint 2 interacting protein [K06085]
- ssx2ipa (122776079): synovial sarcoma, X breakpoint 2 interacting protein [K06085]
- 122780807: synovial sarcoma, X breakpoint 2 interacting protein [K06085]
- 122782276: sorbin and SH3 domain containing protein 1 [K06086]
- 122770497: junctional adhesion molecule A-like [K06089]
- 122780221: junctional adhesion molecule A-like [K06089]
- pard6a (122764717): partitioning defective protein 6 [K06093]
- 122776406: partitioning defective protein 6 [K06093]
- pard6b (122777618): partitioning defective protein 6 [K06093]
- pard6gb (122785991): partitioning defective protein 6 [K06093]
- 122766826: multiple PDZ domain protein [K06095]
- si:dkey-92j12.5 (122771402): multiple PDZ domain protein [K06095]
- tjp2a (122758055): tight junction protein 2 [K06098]
- 122768948: tight junction protein 2 [K06098]
- 122783304: peripheral plasma membrane protein CASK isoform X1 [K06103; EC 2.7.11.1]
- sptan1 (122758139): spectrin alpha chain, non-erythrocytic 1 isoform X1 [K06114]
- 122762748: LOW QUALITY PROTEIN: spectrin beta chain, non-erythrocytic 1-like [K06115]
- sptbn1 (122770643): spectrin beta chain, non-erythrocytic 1 isoform X1 [K06115]
- 122773293: spectrin beta chain, non-erythrocytic 4-like isoform X1 [K06115]
- 122779944: spectrin beta chain, non-erythrocytic 4-like isoform X1 [K06115]
- sptbn5 (122782731): spectrin beta chain, non-erythrocytic 5 isoform X1 [K06115]
- pdpk1b (122758972): 3-phosphoinositide-dependent protein kinase 1 [K06276; EC 2.7.11.1]
- 122776111: uncharacterized protein LOC122776111 [K06449]
- si:ch211-132g1.1 (122784492): uncharacterized protein si:ch211-132g1.1 isoform X1 [K06449]
- 122759486: integrin alpha-X-like [K06461]
- itgb2 (122765263): integrin beta-2 isoform X1 [K06464]
- si:dkey-1h24.6 (122784694): uncharacterized protein si:dkey-1h24.6 [K06470]
- itga4 (122786617): integrin alpha-4 isoform X1 [K06483]
- 122764749: integrin alpha-5-like [K06484]
- itga5 (122777199): integrin alpha-5 [K06484]
- 122763166: neural cell adhesion molecule 2-like isoform X1 [K06491]
- 122773398: neural cell adhesion molecule 1-like isoform X1 [K06491]
- 122773512: neural cell adhesion molecule 1-like [K06491]
- ncam3 (122774337): neural cell adhesion molecule 1 isoform X1 [K06491]
- ncam1a (122779459): neural cell adhesion molecule 1a isoform X1 [K06491]
- 122759007: integrin beta-3-like [K06493]
- 122785268: integrin beta-3-like [K06493]
- si:cabz01074946.1 (122765769): SLAM family member 5 [K06511]
- 122770752: T-lymphocyte surface antigen Ly-9-like [K06511]
- 122770753: T-lymphocyte surface antigen Ly-9-like isoform X1 [K06511]
- si:ch73-22o12.1 (122774382): nectin-2 isoform X1 [K06531]
- l1cama (122777235): neural cell adhesion molecule L1.2 isoform X1 [K06550]
- 122777852: neural cell adhesion molecule L1.1-like isoform X1 [K06550]
- cd226 (122772925): CD226 antigen isoform X1 [K06567]
- 122760132: nectin-3-like protein isoform X1 [K06592]
- nectin3a (122773665): nectin-3-like protein [K06592]
- nectin3b (122780208): nectin-3-like protein [K06592]
- nectin4a (122766393): poliovirus receptor-related 4 [K06593]
- nectin4b (122775344): poliovirus receptor-related 4 [K06593]
- abl1 (122758241): tyrosine-protein kinase ABL1 isoform X1 [K06619; EC 2.7.10.2]
- nrp1a (122759929): neuropilin-1a [K06724]
- 122781660: neuropilin-1a-like [K06724]
- 122761639: LOW QUALITY PROTEIN: junctional adhesion molecule 2A-like [K06735]
- jam2b (122765103): junctional adhesion molecule 2b isoform X1 [K06735]
- cdh2 (122777401): cadherin-2 [K06736]
- 122780684: LOW QUALITY PROTEIN: cadherin-2-like [K06736]
- robo1 (122773978): roundabout, axon guidance receptor 1 [K06753]
- 122779636: roundabout, axon guidance receptor 1 [K06753]
- 122769232: uncharacterized protein LOC122769232 isoform X1 [K06754]
- robo2 (122773956): roundabout homolog 2 isoform X1 [K06754]
- 122779598: roundabout homolog 2-like isoform X1 [K06754]
- robo3 (122779472): roundabout, axon guidance receptor 3 [K06755]
- nrcama (122765958): neuronal cell adhesion molecule [K06756]
- 122775545: neuronal cell adhesion molecule [K06756]
- nfasca (122767552): neurofascin [K06757]
- nfascb (122777753): neurofascin [K06757]
- cntn1b (122767349): contactin 1 [K06759]
- 122775967: contactin 1 [K06759]
- cntn2 (122768148): contactin 2 [K06760]
- dcc (122772615): deleted in colorectal carcinoma [K06765]
- mpz (122769143): myelin protein zero [K06770]
- 122766725: receptor-type tyrosine-protein phosphatase delta-like isoform X1 [K06777; EC 3.1.3.48]
- 122768129: receptor-type tyrosine-protein phosphatase S [K06778; EC 3.1.3.48]
- ptprsa (122780727): receptor-type tyrosine-protein phosphatase S [K06778; EC 3.1.3.48]
- cadm3 (122773568): cell adhesion molecule 3 [K06780]
- 122773511: cell adhesion molecule 1-like [K06781]
- cadm2b (122773637): cell adhesion molecule 2 [K06782]
- 122779349: cell adhesion molecule 2 [K06782]
- cadm4 (122774304): cell adhesion molecule 4 [K06783]
- robo4 (122780156): roundabout, axon guidance receptor 4 [K06784]
- igsf5b (122773493): junctional adhesion molecule 4 [K06786]
- igsf5a (122779203): junctional adhesion molecule 4 [K06786]
- esamb (122773434): endothelial cell adhesion molecule [K06787]
- esama (122780130): endothelial cell adhesion molecule [K06787]
- 122766018: coxsackievirus and adenovirus receptor [K06788]
- vsig8b (122769051): coxsackievirus and adenovirus receptor [K06788]
- cxadr (122779932): coxsackievirus and adenovirus receptor [K06788]
- 122780145: coxsackievirus and adenovirus receptor [K06788]
- clmpb (122773500): adipocyte-specific adhesion molecule [K06789]
- clmpa (122779829): adipocyte-specific adhesion molecule [K06789]
- nrp2a (122762842): neuropilin 2 [K06819]
- nrp2b (122786723): neuropilin 2 [K06819]
- 122776863: plexin A3-like [K06820]
- 122760947: slit homolog 1 protein-like isoform X1 [K06838]
- slit1a (122781757): slit homolog 1a isoform X1 [K06838]
- slit2 (122770997): slit homolog 2 protein isoform X1 [K06839]
- ntn2 (122759385): netrin 2 [K06843]
- ntn5 (122766715): netrin-1 [K06843]
- 122767949: netrin-1-like [K06843]
- ntn1a (122771333): netrin-1a [K06843]
- ntn1b (122774982): netrin-1b [K06843]
- slit3 (122778332): slit homolog 3 protein [K06850]
- foxo1a (122773180): forkhead box protein O1 [K07201]
- 122780167: forkhead box protein O1 [K07201]
- ptpn11a (122758347): tyrosine-protein phosphatase non-receptor type 11 [K07293; EC 3.1.3.48]
- ptpn11b (122776904): tyrosine-protein phosphatase non-receptor type 11 [K07293; EC 3.1.3.48]
- lcp2a (122779158): lymphocyte cytosolic protein 2 [K07361]
- nck1b (122781889): NCK adaptor protein 1 [K07365]
- 122758068: tubulin alpha-1B chain-like [K07374]
- 122758957: tubulin alpha chain-like [K07374]
- 122760595: tubulin alpha chain-like [K07374]
- 122761255: tubulin alpha chain-like [K07374]
- 122761642: tubulin alpha-1C chain-like isoform X1 [K07374]
- 122761643: tubulin alpha-1C chain-like [K07374]
- 122761649: tubulin alpha-1C chain-like [K07374]
- 122764898: tubulin alpha chain-like [K07374]
- 122765523: tubulin alpha chain [K07374]
- 122765524: tubulin alpha-1C chain-like [K07374]
- 122765599: tubulin alpha-1A chain-like [K07374]
- 122776719: tubulin alpha-1C chain-like [K07374]
- tuba5 (122776901): tubulin alpha 5 [K07374]
- 122776957: tubulin alpha chain-like [K07374]
- 122777619: tubulin alpha chain [K07374]
- tuba1a (122777899): tubulin alpha-1A chain [K07374]
- 122777900: tubulin alpha chain-like [K07374]
- 122784312: tubulin alpha chain-like isoform X1 [K07374]
- 122787007: tubulin alpha-1B chain-like [K07374]
- zgc:65894 (122760822): tubulin beta-4B chain [K07375]
- tubb1 (122767621): tubulin beta-1 chain isoform X1 [K07375]
- tubb2b (122769788): tubulin beta-2b chain [K07375]
- tubb6 (122773393): tubulin, beta 6 class V isoform X1 [K07375]
- tubb5 (122774408): tubulin beta-5 chain [K07375]
- 122782687: tubulin beta chain-like isoform X1 [K07375]
- 122783365: tubulin beta-4B chain-like [K07375]
- 122784944: tubulin beta-4B chain-like isoform X1 [K07375]
- tubb4bl (122785027): tubulin beta-4B chain [K07375]
- 122785477: tubulin beta chain isoform X1 [K07375]
- 122785480: tubulin beta chain-like isoform X1 [K07375]
- 122785481: tubulin beta chain-like isoform X1 [K07375]
- 122785482: tubulin beta chain-like isoform X1 [K07375]
- 122785483: tubulin beta chain-like isoform X1 [K07375]
- 122785833: tubulin beta-4B chain-like isoform X1 [K07375]
- 122786158: tubulin beta chain-like [K07375]
- 122765291: neuroligin [K07378]
- nlgn4xa (122765408): neuroligin [K07378]
- nlgn2a (122766154): neuroligin [K07378]
- 122778417: neuroligin [K07378]
- nlgn3b (122780006): neuroligin [K07378]
- nlgn2b (122780115): neuroligin [K07378]
- 122780983: neuroligin [K07378]
- cntnap1 (122785611): contactin associated protein 1 [K07379]
- 122759821: contactin associated protein-like 2 [K07380]
- cntnap2a (122776407): contactin associated protein-like 2 [K07380]
- lrrc4cb (122772861): netrin-G1 ligand [K07523]
- lrrc4ca (122776475): netrin-G1 ligand [K07523]
- 122766013: SLIT-ROBO Rho GTPase activating protein [K07526]
- srgap3 (122767868): SLIT-ROBO Rho GTPase activating protein [K07526]
- 122768062: SLIT-ROBO Rho GTPase activating protein [K07526]
- srgap2 (122768638): SLIT-ROBO Rho GTPase activating protein [K07526]
- srgap1a (122776060): SLIT-ROBO Rho GTPase activating protein [K07526]
- arhgap4b (122776938): SLIT-ROBO Rho GTPase activating protein [K07526]
- 122761030: ras-related protein Rap-1b-like [K07836]
- 122782658: ADP-ribosylation factor 6 [K07941]
- arf6a (122783971): ADP-ribosylation factor 6a [K07941]
- si:ch73-264p11.1 (122769479): SH2 domain-containing protein 1B [K07989]
- 122778310: SH2 domain-containing protein 1A [K07990]
- ezra (122782728): ezrin a [K08007]
- ezrb (122783763): ezrin b [K08007]
- rapgef2b (122778263): Rap guanine nucleotide exchange factor 2 [K08018]
- rapgef6 (122780159): Rap guanine nucleotide exchange factor 6 [K08020]
- ptprz1b (122766897): receptor-type tyrosine-protein phosphatase zeta [K08114; EC 3.1.3.48]
- 122776381: receptor-type tyrosine-protein phosphatase zeta [K08114; EC 3.1.3.48]
- triob (122774412): triple functional domain protein isoform X1 [K08810; EC 2.7.11.1]
- 122786349: triple functional domain protein-like isoform X1 [K08810; EC 2.7.11.1]
- ank2a (122770765): ankyrin-2 isoform X1 [K09255]
- 122759052: ankyrin-3-like isoform X1 [K09259]
- 122781585: ankyrin-3-like isoform X1 [K09259]
- 122770574: myosin-10 isoform X1 [K10352]
- 122770781: myosin-9-like [K10352]
- myh11a (122771267): myosin-11a isoform X1 [K10352]
- 122785073: myosin-11-like [K10352]
- 122785104: myosin-9-like isoform X1 [K10352]
- 122785292: myosin-10-like [K10352]
- dynll1 (122770115): dynein light chain 1, cytoplasmic [K10418]
- dynll2a (122772945): dynein, light chain, LC8-type 2a [K10418]
- 122779002: dynein light chain 2, cytoplasmic-like [K10418]
- dynll2b (122779888): dynein, light chain, LC8-type 2b [K10418]
- 122758314: microtubule-associated protein 2-like isoform X1 [K10430]
- map2 (122765075): microtubule-associated protein 2 [K10430]
- 122760457: myosin light polypeptide 6 isoform X1 [K12751]
- myl6 (122768777): myosin light polypeptide 6 [K12751]
- 122777124: myosin light polypeptide 6-like [K12751]
- myl9b (122768248): myosin regulatory light polypeptide 9b [K12755]
- 122760885: myosin regulatory light polypeptide 9 [K12757]
- myl12.1 (122771240): myosin, light chain 12, genome duplicate 1 [K12757]
- myl12.2 (122780707): myosin, light chain 12, genome duplicate 2 [K12757]
- 122784099: CD2-associated protein isoform X1 [K13738]
- dok1b (122765775): docking protein 1 [K14752]
- 122771320: docking protein 1 [K14752]
- 122783323: leucine-rich repeat and fibronectin type-III domain-containing protein 5 [K16358]
- lrfn5b (122783624): leucine-rich repeat and fibronectin type-III domain-containing protein 5 [K16358]
- 122758522: netrin-G3 ligand [K16360]
- lrrc4bb (122759713): netrin-G3 ligand [K16360]
- lrrc4ba (122785088): netrin-G3 ligand [K16360]
- 122779206: cytotoxic and regulatory T-cell molecule isoform X1 [K16361]
- gldn (122772382): gliomedin [K16364]
- iqgap1 (122772238): ras GTPase-activating-like protein IQGAP1 [K16848]
- zgc:101810 (122766477): actin-related protein 2 [K17260]
- 122781791: actin-related protein 2-A [K17260]
- mbpa (122786249): myelin basic protein isoform X1 [K17269]
- 122761307: protein kinase C theta type-like [K18052; EC 2.7.11.13]
- prkcq (122762143): protein kinase C theta type [K18052; EC 2.7.11.13]
- 122762195: protein kinase C theta type-like [K18052; EC 2.7.11.13]
- nphs2 (122780786): podocin [K18268]
- 122765209: actin-related protein 3-like [K18584]
- 122785315: actin-related protein 3 [K18584]
- pmp22b (122759637): peripheral myelin protein 22 [K19289]
- 122784685: peripheral myelin protein 22 [K19289]
- 122770953: LOW QUALITY PROTEIN: protein kinase C beta type-like [K19662; EC 2.7.11.13]
- prkcbb (122784934): protein kinase C beta type isoform X1 [K19662; EC 2.7.11.13]
- prkcg (122774138): protein kinase C gamma type [K19663; EC 2.7.11.13]
- nck2a (122758925): NCK adaptor protein 2 [K19862]
- 122772415: protein MTSS 2-like isoform X1 [K20128]
- dok2 (122770172): docking protein 2 [K20234]
- grip1 (122761026): glutamate receptor-interacting protein [K20251]
- grip2b (122768410): glutamate receptor-interacting protein [K20251]
- 122776856: glutamate receptor-interacting protein [K20251]
- 122771695: LOW QUALITY PROTEIN: caskin-2-like [K21952]
- waslb (122766705): WASP like actin nucleation promoting factor b isoform X1 [K23612]
- wasla (122776313): WASP like actin nucleation promoting factor a isoform X1 [K23612]
- sptbn2 (122779892): spectrin family protein isoform X1 [K23932]
- epb41l3b (122761664): band 4.1-like protein 1/2/3 [K23961]
- 122767874: band 4.1-like protein 1/2/3 [K23961]
- 122775553: band 4.1-like protein 1/2/3 [K23961]
- si:dkey-178k16.1 (122776708): band 4.1-like protein 1/2/3 [K23961]
- epb41l2 (122783848): band 4.1-like protein 1/2/3 [K23961]
- 122759559: MAGUK p55 subfamily member 3 [K24049]
- mpp3a (122785825): MAGUK p55 subfamily member 3 [K24049]
- nphs1 (122775190): nephrin [K24496]
- 122765444: SLIT and NTRK-like protein 1 [K25832]
- slitrk2 (122778942): SLIT and NTRK-like protein 2 [K25833]
- slitrk3a (122773794): SLIT and NTRK-like protein 3 [K25834]
- 122783414: SLIT and NTRK-like protein 3 [K25834]
- slitrk5 (122765248): SLIT and NTRK-like protein 5 [K25836]
- slitrk5b (122784084): SLIT and NTRK-like protein 5 [K25836]
- slitrk6 (122765362): SLIT and NTRK-like protein 6 [K25837]
- kirrel1a (122766349): Kirrel/Neph family protein [K25874]
- kirrel1b (122768239): Kirrel/Neph family protein [K25874]
- kirrel3b (122773387): Kirrel/Neph family protein [K25874]
- kirrel2 (122774545): Kirrel/Neph family protein [K25874]
- 122759296: liprin-alpha [K26226]
- ppfia4 (122767773): liprin-alpha [K26226]
- 122772544: liprin-alpha [K26226]
- ppfia3 (122785165): liprin-alpha [K26226]
- pals2b (122760169): MAGUK p55 subfamily member 6 [K28619]
- pals2a (122774534): MAGUK p55 subfamily member 6 [K28619]
